Predicted complex SLC6A8-TPRA1
Organism: Homo sapiens
Complex Portal accession: CPX-22678

Components:
- SLC6A8 (Sodium- and chloride-dependent creatine transporter 1, UniProt P48029)
- TPRA1 (Transmembrane protein adipocyte-associated 1, UniProt Q86W33)

hu.MAP: huMAP3_04130.1
Evidence: machine learning method evidence used in automatic assertion (ECO:0008004)